Selenocompound metabolism - Pseudopedobacter saltans
KEGG pathway psn00450
Organism: Pseudopedobacter saltans (Prokaryotes > Bacteria > Bacteroidota > Pseudopedobacter)
The steps and any description are KEGG's general ones. This genome's genes are matched to them by orthology.
Class: Metabolism > Metabolism of other amino acids

[Reactions]
Selenate => Adenylyl selenate. ATP + Selenate <=> Diphosphate + Adenylyl selenate (R04929, EC 2.7.7.4). Catalysed by sulfate adenylyltransferase subunit 1: Pedsa_0240; sulfate adenylyltransferase subunit 2: Pedsa_0239.
L-Selenocysteine => L-Selenocystathionine. O-Phosphorylhomoserine + L-Selenocysteine <=> L-Selenocystathionine + Orthophosphate (R04944, EC 2.5.1.48). Catalysed by cystathionine gamma-synthase: Pedsa_1154.
Selenohomocysteine => L-Selenomethionine. Selenohomocysteine + 5-Methyltetrahydropteroyltri-L-glutamate <=> L-Selenomethionine + Tetrahydropteroyltri-L-glutamate (R09365, EC 2.1.1.13, 2.1.1.14). Catalysed by 5-methyltetrahydrofolate--homocysteine methyltransferase: Pedsa_3416; 5-methyltetrahydropteroyltriglutamate--homocysteine methyltransferase: Pedsa_0990.
L-Selenomethionine => Selenomethionyl-tRNA(Met). ATP + L-Selenomethionine + tRNA(Met) <=> AMP + Diphosphate + Selenomethionyl-tRNA(Met) (R04773, EC 6.1.1.10). Catalysed by methionyl-tRNA synthetase: Pedsa_3144.
L-Selenocysteine => L-Selenocystathionine. O-Succinyl-L-homoserine + L-Selenocysteine <=> L-Selenocystathionine + Succinate (R04946, EC 2.5.1.48). Catalysed by cystathionine gamma-synthase: Pedsa_1154.
Selenite => Hydrogen selenide. Hydrogen selenide + 3 NADP+ + 3 H2O <=> Selenite + 3 NADPH + 5 H+ (R03596, EC 1.8.1.9). Catalysed by thioredoxin reductase (NADPH): Pedsa_0115, Pedsa_1488.
Methylselenic acid => Methaneselenol. 2 NADPH + 2 H+ + Methylselenic acid <=> 2 NADP+ + 2 H2O + Methaneselenol (R09372, EC 1.8.1.9). Catalysed by thioredoxin reductase (NADPH): Pedsa_0115, Pedsa_1488.
